One subsystem of AGORA2 Roseburia inulinivorans ERR1203941, a genome-scale metabolic model of Roseburia inulinivorans ERR1203941, version 2.01: 4 reactions and 4 genes.

1. S Propane 1 2 diol dehydratase, EC 4.2.1.28
   (S)-propane-1,2-diol → H2O + Propanal  (cytosol)

2. 2-Oxobutanoate formate lyase, EC 2.3.1.54
   2-Oxobutanoate + CoA → Formate + Propanoyl-CoA  (cytosol)
   Genes: ERR1203941.contigs.RAST.CDS.1356 or ERR1203941.contigs.RAST.CDS.2876

3. Phosphate acetyltransferase, EC 2.3.1.8
   phosphate + Propanoyl-CoA → CoA + Propanoyl phosphate  (cytosol)
   Genes: ERR1203941.contigs.RAST.CDS.2665

4. Propionate kinase, EC 2.7.2.1
   ADP + Propanoyl phosphate ⇌ ATP + Propionate  (cytosol)
   Genes: ERR1203941.contigs.RAST.CDS.539

Subsystem: Propanoate metabolism